Sulfur metabolism - Tenacibaculum ovolyticum
KEGG pathway tov00920
Organism: Tenacibaculum ovolyticum (Prokaryotes > Bacteria > Bacteroidota > Tenacibaculum)
Genes are placed on KEGG's reference pathway by orthology. The organism may not use every step.
Class: Metabolism > Energy metabolism

[Reactions]
- Sulfate <=> Adenylyl sulfate. ATP + Sulfate <=> Diphosphate + Adenylyl sulfate (R00529, EC 2.7.7.4). Catalysed by sulfate adenylyltransferase subunit 1: PG911_06205; sulfate adenylyltransferase subunit 2: cysD (PG911_06200).
- 3'-Phosphoadenylyl sulfate => Sulfite. Thioredoxin + 3'-Phosphoadenylyl sulfate <=> Thioredoxin disulfide + Sulfite + Adenosine 3',5'-bisphosphate (R02021, EC 1.8.4.8). Catalysed by phosphoadenosine phosphosulfate reductase: PG911_06195.
- L-Serine => O-Acetyl-L-serine. L-Serine + Acetyl-CoA <=> O-Acetyl-L-serine + CoA (R00586, EC 2.3.1.30). Catalysed by serine O-acetyltransferase: PG911_06240.
- 3'-Phosphoadenylyl sulfate => Adenylyl sulfate. 3'-Phosphoadenylyl sulfate + H2O <=> Adenylyl sulfate + Orthophosphate (R00508, EC 3.1.3.7). Catalysed by bifunctional oligoribonuclease and PAP phosphatase NrnA: PG911_14535.
- O-Succinyl-L-homoserine + Hydrogen sulfide => Succinate + L-Homocysteine. O-Succinyl-L-homoserine + Hydrogen sulfide <=> L-Homocysteine + Succinate (R01288, EC 2.5.1.-). Catalysed by O-succinylhomoserine sulfhydrylase: PG911_06180.
- Thiosulfate => Sulfite. Thiosulfate + Cyanide ion <=> Sulfite + Thiocyanate (R01931, EC 2.8.1.1). Catalysed by thiosulfate/3-mercaptopyruvate sulfurtransferase: PG911_12010.
